Pentose phosphate pathway in unclassified Prevotella (metagenomic species pangenome msp_0746)
Subsystem of Gut microbiome atlas model msp_0746, a genome-scale metabolic model of unclassified Prevotella (metagenomic species pangenome msp_0746). It holds 13 reactions.
The model file names no subsystems; reactions are grouped by the subsystem or pathway that their identifiers have in BiGG, VMH, KEGG or MetaCyc, so a group may be only a fragment of its pathway.

reaction | equation | compartment | EC | gene rule | PMID
rxn00772: ATP:D-ribose 5-phosphotransferase | ATP + D-Ribose => ADP + ribose-5-phosphate | cytosol | 2.7.1.15 | - | -
rxn00770: ATP:D-ribose-5-phosphate pyrophosphotransferase | ATP + ribose-5-phosphate => AMP + PRPP | cytosol | 2.7.6.1 | - | -
rxn00777: D-Ribose-5-phosphate ketol-isomerase | ribose-5-phosphate <=> D-Ribulose5-phosphate | cytosol | 5.3.1.6 | - | -
rxn01116: D-Ribulose-5-phosphate 3-epimerase | D-Ribulose5-phosphate <=> D-Xylulose5-phosphate | cytosol | 5.1.3.1 | - | -
rxn00778: D-Ribose 1,5-phosphomutase | Ribose 1-phosphate <=> ribose-5-phosphate | cytosol | 5.4.2.2, 5.4.2.7 | - | -
rxn00784: 2-Deoxy-D-ribose-5-phosphate acetaldehyde-lyase | deoxyribose-5-phosphate <=> Acetaldehyde + Glyceraldehyde3-phosphate | cytosol | 4.1.2.4 | - | -
rxn01200: Sedoheptulose-7-phosphate:D-glyceraldehyde-3-phosphate | Glyceraldehyde3-phosphate + Sedoheptulose7-phosphate => ribose-5-phosphate + D-Xylulose5-phosphate | cytosol | 2.2.1.1 | - | -
rxn01333: Sedoheptulose-7-phosphate:D-glyceraldehyde-3-phosphate | Glyceraldehyde3-phosphate + Sedoheptulose7-phosphate <=> D-fructose-6-phosphate + D-Erythrose4-phosphate | cytosol | 2.2.1.2 | - | -
rxn03884: 2-dehydro-3-deoxy-D-gluconate-6-phosphate | 2-Keto-3-deoxy-6-phosphogluconate <=> Pyruvate + Glyceraldehyde3-phosphate | cytosol | 4.1.2.14 | - | -
rxn01123: ATP:2-dehydro-3-deoxy-D-gluconate 6-phosphotransferase | ATP + 2-keto-3-deoxygluconate => ADP + 2-Keto-3-deoxy-6-phosphogluconate | cytosol | 2.7.1.45 | - | -
rxn01476: 6-Phospho-D-glucono-1,5-lactone lactonohydrolase | H2O + 6-phospho-D-glucono-1-5-lactone => H+ + 6-Phospho-D-gluconate | cytosol | 3.1.1.31 | - | -
rxn01987: Deoxyribokinase | ADP + deoxyribose-5-phosphate <=> ATP + Thyminose | cytosol | 2.7.1.15 | - | -
rxn08647: glycerate kinase | ATP + Glycerate => ADP + 2-Phospho-D-glycerate | cytosol | 2.7.1.31 | - | -